Peptidoglycan biosynthesis in Polynucleobacter hirudinilacicola

Class: Cell wall biogenesis. Proteins placed by automatic annotation (unreviewed entries).

Member: D-alanine--D-alanine ligase (EC 6.3.2.4). Genes: ddl (B6A14_00140, A0A210S0T9)
  2 D-alanine + ATP = D-alanyl-D-alanine + ADP + phosphate + H(+) [RHEA:11224]
Member: UDP-N-acetylmuramate dehydrogenase (EC 1.3.1.98). Genes: murB (B6A14_03080, A0A210RYV5)
  UDP-N-acetyl-alpha-D-muramate + NADP(+) = UDP-N-acetyl-3-O-(1-carboxyvinyl)-alpha-D-glucosamine + NADPH + H(+) [RHEA:12248]
Member: glutamate racemase (EC 5.1.1.3). Genes: murI (B6A14_09305, A0A210RY82)
  L-glutamate = D-glutamate [RHEA:12813]
Member: UDP-N-acetylmuramoyl-L-alanine--D-glutamate ligase (EC 6.3.2.9). Genes: murD (B6A14_00120, A0A210RZL3)
  UDP-N-acetyl-alpha-D-muramoyl-L-alanine + D-glutamate + ATP = UDP-N-acetyl-alpha-D-muramoyl-L-alanyl-D-glutamate + ADP + phosphate + H(+) [RHEA:16429]
Member: UDP-N-acetylglucosamine 1-carboxyvinyltransferase (EC 2.5.1.7). Genes: murA (B6A14_02410, A0A210S0S7)
  phosphoenolpyruvate + UDP-N-acetyl-alpha-D-glucosamine = UDP-N-acetyl-3-O-(1-carboxyvinyl)-alpha-D-glucosamine + phosphate [RHEA:18681]
Member: UDP-N-acetylmuramate--L-alanine ligase (EC 6.3.2.8). Genes: murC (B6A14_00135, A0A210RZM5)
  UDP-N-acetyl-alpha-D-muramate + L-alanine + ATP = UDP-N-acetyl-alpha-D-muramoyl-L-alanine + ADP + phosphate + H(+) [RHEA:23372]
Member: UDP-N-acetylmuramoyl-L-alanyl-D-glutamate--2,6-diaminopimelate ligase (EC 6.3.2.13). Genes: murE (B6A14_00105, A0A210RZI7)
  UDP-N-acetyl-alpha-D-muramoyl-L-alanyl-D-glutamate + meso-2,6-diaminopimelate + ATP = UDP-N-acetyl-alpha-D-muramoyl-L-alanyl-gamma-D-glutamyl-meso-2,6-diaminopimelate + ADP + phosphate + H(+) [RHEA:23676]
Member: peptidoglycan glycosyltransferase (EC 2.4.99.28). Genes: mtgA (B6A14_02705, A0A210RYP2), ftsW (B6A14_00125, A0A210RZK9), mrdB (B6A14_01590, A0A210S0F7), B6A14_02345 (A0A210S0M9)
  [GlcNAc-(1->4)-Mur2Ac(oyl-L-Ala-gamma-D-Glu-L-Lys-D-Ala-D-Ala)](n)-di-trans,octa-cis-undecaprenyl diphosphate + beta-D-GlcNAc-(1->4)-Mur2Ac(oyl-L-Ala-gamma-D-Glu-L-Lys-D-Ala-D-Ala)-di-trans,octa-cis-undecaprenyl diphosphate = [GlcNAc-(1->4)-Mur2Ac(oyl-L-Ala-gamma-D-Glu-L-Lys-D-Ala-D-Ala)](n+1)-di-trans,octa-cis-undecaprenyl diphosphate + di-trans,octa-cis-undecaprenyl diphosphate + H(+) [RHEA:23708]
Member: UDP-N-acetylmuramoyl-tripeptide--D-alanyl-D-alanine ligase (EC 6.3.2.10). Genes: murF (B6A14_00110, A0A210RZK2)
  D-alanyl-D-alanine + UDP-N-acetyl-alpha-D-muramoyl-L-alanyl-gamma-D-glutamyl-meso-2,6-diaminopimelate + ATP = UDP-N-acetyl-alpha-D-muramoyl-L-alanyl-gamma-D-glutamyl-meso-2,6-diaminopimeloyl-D-alanyl-D-alanine + ADP + phosphate + H(+) [RHEA:28374]
Member: phospho-N-acetylmuramoyl-pentapeptide-transferase (EC 2.7.8.13). Genes: mraY (B6A14_00115, A0A210RZT3)
  UDP-N-acetyl-alpha-D-muramoyl-L-alanyl-gamma-D-glutamyl-meso-2,6-diaminopimeloyl-D-alanyl-D-alanine + di-trans,octa-cis-undecaprenyl phosphate = di-trans,octa-cis-undecaprenyl diphospho-N-acetyl-alpha-D-muramoyl-L-alanyl-D-glutamyl-meso-2,6-diaminopimeloyl-D-alanyl-D-alanine + UMP [RHEA:28386]
Member: undecaprenyldiphospho-muramoylpentapeptide beta-N-acetylglucosaminyltransferase (EC 2.4.1.227). Genes: murG (B6A14_00130, A0A210RZV6)
  di-trans,octa-cis-undecaprenyl diphospho-N-acetyl-alpha-D-muramoyl-L-alanyl-D-glutamyl-meso-2,6-diaminopimeloyl-D-alanyl-D-alanine + UDP-N-acetyl-alpha-D-glucosamine = di-trans,octa-cis-undecaprenyl diphospho-[N-acetyl-alpha-D-glucosaminyl-(1->4)]-N-acetyl-alpha-D-muramoyl-L-alanyl-D-glutamyl-meso-2,6-diaminopimeloyl-D-alanyl-D-alanine + UDP + H(+) [RHEA:31227]
Other members. Genes: murJ (B6A14_05480, A0A210RWG1), ftsI (B6A14_00100, A0A210RZN9)
